Organism: Paucidesulfovibrio gracilis DSM 16080. Proteins placed by automatic annotation (unreviewed entries).

Sub-pathway: (S)-tetrahydrodipicolinate from L-aspartate
Step 1 of 4: aspartate kinase (EC 2.7.2.4). Genes: SAMN02745704_01389 (A0A1T4WTL4)
  L-aspartate + ATP = 4-phospho-L-aspartate + ADP [RHEA:23776]
Step 2 of 4: aspartate-semialdehyde dehydrogenase (EC 1.2.1.11). Genes: asd (SAMN02745704_00869, A0A1T4WJD9)
  L-aspartate 4-semialdehyde + phosphate + NADP(+) = 4-phospho-L-aspartate + NADPH + H(+) [RHEA:24284]
Step 3 of 4: 4-hydroxy-tetrahydrodipicolinate synthase (EC 4.3.3.7). Genes: dapA (SAMN02745704_01129, A0A1T4WNE7)
  L-aspartate 4-semialdehyde + pyruvate = (2S,4S)-4-hydroxy-2,3,4,5-tetrahydrodipicolinate + H2O + H(+) [RHEA:34171]
Step 4 of 4: 4-hydroxy-tetrahydrodipicolinate reductase (EC 1.17.1.8). Genes: dapB (SAMN02745704_01333, A0A1T4WSH2)
  (S)-2,3,4,5-tetrahydrodipicolinate + NADP(+) + H2O = (2S,4S)-4-hydroxy-2,3,4,5-tetrahydrodipicolinate + NADPH + H(+) [RHEA:35331]
  (S)-2,3,4,5-tetrahydrodipicolinate + NAD(+) + H2O = (2S,4S)-4-hydroxy-2,3,4,5-tetrahydrodipicolinate + NADH + H(+) [RHEA:35323]

Sub-pathway: DL-2,6-diaminopimelate from LL-2,6-diaminopimelate
Step 1 of 1: diaminopimelate epimerase (EC 5.1.1.7). Genes: dapF (SAMN02745704_02886, A0A1T4Y9G4)
  (2S,6S)-2,6-diaminopimelate = meso-2,6-diaminopimelate [RHEA:15393]

Sub-pathway: L-lysine from DL-2,6-diaminopimelate
Step 1 of 1: diaminopimelate decarboxylase (EC 4.1.1.20). Genes: lysA (SAMN02745704_01188, A0A1T4WQ42)
  meso-2,6-diaminopimelate + H(+) = L-lysine + CO2 [RHEA:15101]

Pathway: L-lysine biosynthesis via DAP pathway (amino-acid biosynthesis) in Paucidesulfovibrio gracilis DSM 16080.
